EMBL GEMs Thauera humireducens SgZ 1: NAD Metabolism
Organism: Thauera humireducens SgZ 1
5 reactions and 3 genes.
The model file names no subsystems; reactions are grouped by the subsystem or pathway that their identifiers have in BiGG, VMH, KEGG or MetaCyc, so a group may be only a fragment of its pathway.

- ATP + Deamino-NAD+ + L-Glutamine + H2O → AMP + L-Glutamate + H+ + NAD+ + Diphosphate in the cytosol. Nicotinate-mononucleotide adenylyltransferase (EC 6.3.5.1), encoded by WP_048708968.1.
- H2O + NMN → Phosphate + N Ribosylnicotinamide C11H15N2O5 in the cytosol. Nicotinamide ribonucleotide phosphohydrolase (EC 3.1.3.5), encoded by WP_048703837.1 or WP_048708569.1.
- Phosphate + N Ribosylnicotinamide C11H15N2O5 ⇌ H+ + Nicotinamide + Alpha-D-Ribose 1-phosphate in the cytosol. Purine nucleoside phosphorylase (EC 2.4.2.1), no gene assigned.
- H+ + Nicotinate + Alpha-D-Ribose 1-phosphate → Phosphate + Nicotinate D-ribonucleoside in the cytosol. Nucleotide phosphatase (EC 2.4.2.1), no gene assigned.
- ATP + Nicotinate D-ribonucleoside → ADP + H+ + Nicotinate D-ribonucleotide in the cytosol. Nicotinate D-ribonucleotide synthase (ATP) (EC 2.7.1.173), encoded by WP_048703837.1 or WP_048708569.1.

Genes: WP_048708968.1, WP_048703837.1, WP_048708569.1